A KEGG organism pathway
Organism: Sciurus carolinensis (gray squirrel) (Eukaryotes > Animals > Mammals > Rodents)
Projected from a reference pathway through KEGG orthologs, so not all of it need apply to this organism.

## Interactions and regulation (reference wiring, genes placed by orthology)
  Stk11 activates Prkaa2/Prkaa1.
  Prkaa2/Prkaa1 activates the complex of Tsc2 + Tsc1.
  The complex of Tsc2 + Tsc1 inhibits Rheb.
  Rheb activates the complex of Rptor + Mtor + Mlst8.
  The complex of Rptor + Mtor + Mlst8 inhibits Eif4ebp1/124991326 [EIF4EBP1] by phosphorylation.
  Eif4ebp1/124991326 [EIF4EBP1] inhibits Eif4e2/Eif4e/124978017 [EIF4E].
  AMP activates Prkaa2/Prkaa1.
  Ddit4 indirectly activates the complex of Tsc2 + Tsc1.
  Mtor activates Rps6kb2/Rps6kb1 by phosphorylation.
  Rps6kb2/Rps6kb1 activates Eif4b and 124965292 [RP-S6e]/124993452 [RP-S6e] by phosphorylation.
  Egf group (Egf, Tgfa, Ereg, Areg, Fgf1, Fgf3, Fgf4, Fgf16, Fgf22, Fgf7, Fgf6, Fgf20, Fgf17, Fgf9, Fgf8, Fgf10, Fgf18, Fgf5, Fgf19, Fgf21, Fgf23, Ngf, Ntf3, Ntf4, Ins, Igf1, Igf2, Pdgfa, Pdgfb, Pdgfd, Pdgfc, Csf1, Kitlg, Flt3lg, Vegfa, Vegfb, Pgf, Vegfd, Vegfc, Hgf, Angpt1, Angpt2, Angpt4, Efna2, Efna5, Efna1, Efna3, Efna4, Gdnf, Nrtn, Artn, Pspn, 124966421 [EFNA]) activates Egfr group (Egfr, Erbb2, Erbb3, Erbb4, Fgfr1, Fgfr2, Fgfr3, Fgfr4, Ngfr, Ntrk1, Ntrk2, Insr, Igf1r, Pdgfra, Csf1r, Kit, Flt3, Flt1, Flt4, Kdr, Met, Tek, Epha2, Ret, 124986803 [PDGFRB]).
  Egfr group activates Grb2 and Irs1.
  Grb2 activates Sos1/Sos2/124974041 [SOS].
  Sos1/Sos2/124974041 [SOS] activates Hras group (Hras, Kras, Nras, 124991017 [KRAS]).
  Hras group activates Raf1 and Pik3cd group (Pik3cd, Pik3cb, Pik3ca, Pik3r2, Pik3r1).
  Raf1 activates Map2k1/Map2k2 by phosphorylation.
  Map2k1/Map2k2 activates Mapk3/Mapk1 by phosphorylation.
  Pik3cd group activates Phosphatidylinositol-3,4,5-trisphosphate.
  Phosphatidylinositol-3,4,5-trisphosphate activates Pdpk1 and Akt3/Akt2/Akt1.
  Pdpk1 activates Rps6kb2/Rps6kb1, Prkca, Pkn1/Pkn2/Pkn3, Sgk2/Sgk3/124988613 [SGK1] and Akt3/Akt2/Akt1 by phosphorylation.
  Akt3/Akt2/Akt1 activates Nos3, Creb1 group (Creb1, Atf2, Atf4, Creb3l1, Creb3, Creb3l3, Creb3l4, Creb3l2, Creb5, Atf6b), Ikbkg/Chuk/Ikbkb and Mdm2/124971738 [MDM2] by phosphorylation.
  Akt3/Akt2/Akt1 inhibits Raf1, Gsk3b, Cdkn1a, Cdkn1b, Foxo3, Bad, Casp9, the complex of Tsc2 + Tsc1 and Nr4a1 by phosphorylation.
  Akt3/Akt2/Akt1 is linked to Brca1 (relation type not given).
  Gsk3b inhibits Gys1/Gys2, Myc and Ccnd1 by phosphorylation.
  Cdkn1b inhibits the complex of Cdk2/Cdk4/Cdk6 + Ccnd1 group (Ccnd1, Ccnd2, Ccnd3, Ccne1, Ccne2).
  Cdkn1a inhibits the complex of Cdk2/Cdk4/Cdk6 + Ccnd1 group.
  Bad inhibits Bcl2l1 and Bcl2.
  Foxo3 induces expression of Cdkn1b, Rbl2, Pck1/Pck2, G6pc1/G6pc3/G6pc2 and Faslg.
  Nr4a1 inhibits Rxra and Bcl2.
  Ikbkg/Chuk/Ikbkb indirectly activates Nfkb1/Rela.
  Nfkb1/Rela induces expression of Bcl2l1 and Myb.
  Creb1 group induces expression of Bcl2 and Mcl1/124973083 [MCL1]/124973085 [MCL1].
  Mdm2/124971738 [MDM2] inhibits Tp53.
  Irs1 activates Pik3cd group.
  Tlr2/Tlr4 activates Rac1/124971456 [RAC1].
  Rac1/124971456 [RAC1] activates Pik3cd group.
  Ppp2cb group (Ppp2cb, Ppp2ca, Ppp2r1b, Ppp2r1a, Ppp2r2a, Ppp2r2d, Ppp2r2b, Ppp2r2c, Ppp2r3b, Ppp2r3c, Ppp2r3a, Ppp2r5b, Ppp2r5a, Ppp2r5e, Ppp2r5c, Ppp2r5d, 124962449 [PPP2R3], 124973978 [PPP2R5]) inhibits Akt3/Akt2/Akt1 by dephosphorylation.
  Prl group (Prl, Osm, Il2, Il3, Il6, Il4, Il7, Ifnb1, Epo, Csf3, 124978972 [GH], 124964632 [IFNA], 124964656 [IFNA], 124964659 [IFNA], 124964665 [IFNA], 124964666 [IFNA], 124964667 [IFNA], 124964668 [IFNA], 124964675 [IFNA], 124964679 [IFNA], 124964683 [IFNA], 124964869 [IFNA], 124963924 [IFNB], 124963958 [IFNB], 124964114 [IFNB], 124965019 [IFNB]) activates the complex of Ghr group (Ghr, Prlr, Osmr, Il2ra, Il2rb, Il2rg, Il3ra, Il6r, Il4r, Il7r, Ifnar1, Ifnar2, Epor, Csf3r) + Jak1/Jak2/Jak3.
  124974743 [IGH] binds Syk.
  Syk activates Cd19 by phosphorylation.
  The complex of Cd19 + Pik3ap1 activates Pik3cd group.
  Jak1/Jak2/Jak3 activates Pik3cd group.
  Them4 inhibits Akt3/Akt2/Akt1.
  Vwf group (Vwf, Thbs1, Comp, Thbs3, Thbs4, Thbs2, Lamc1, Lamb1, Lama1, Lama2, Fn1, Col1a1, Col1a2, Col2a1, Col4a5, Col4a6, Col4a4, Col4a3, Col4a2, Col4a1, Col6a3, Col6a6, Col6a2, Col6a5, Col6a1, Lama4, Lamb2, Lamb3, Lamb4, Lamc2, Lamc3, Chad, Reln, Spp1, Vtn, Tnn, Tnr, Ibsp, 124993408 [COL6A]) activates the complex of Itga2b group (Itga2b, Itga1, Itga2, Itga3, Itga4, Itga5, Itga6, Itgav, Itga7, Itga8, Itga9, Itga10, Itga11) + Itgb1 group (Itgb1, Itgb3, Itgb4, Itgb5, Itgb6, Itgb7, Itgb8) + Ptk2.
  Ptk2 activates Pik3cd group.
  Magi1/Magi2 activates Pten.
  Pten inhibits Phosphatidylinositol-3,4,5-trisphosphate by dephosphorylation.
  The complex of Hsp90aa1 group (Hsp90aa1, Hsp90ab1, Hsp90b1, 124983444 [HSP90A]) + Cdc37 activates Akt3/Akt2/Akt1.
  Crtc2 activates Akt3/Akt2/Akt1 by phosphorylation.
  Phlpp1/Phlpp2 inhibits Akt3/Akt2/Akt1 by dephosphorylation.
  Tcl1a/Mtcp1 activates Akt3/Akt2/Akt1.
  Ywhaq group (Ywhaq, Ywhab, Ywhaz, Ywhae, Ywhag, Ywhah, 124974529 [YWHAB_Q_Z], 124974530 [YWHAB_Q_Z], 124977026 [YWHAB_Q_Z]) inhibits Foxo3 and Bad.
  The complex of Gnb1 group (Gnb1, Gnb2, Gnb4, Gnb5, Gng3, Gng4, Gng5, Gng7, Gng8, Gng10, Gng11, Gng14, Gng12, Gngt1, Gngt2, 124961463 [GNG5], 124961876 [GNG5], 124965653 [GNG5], 124970655 [GNG10], 124975713 [GNG10]) + F2r group (F2r, Chrm1, Chrm2, Lpar1, Lpar2, Lpar3, Lpar4, Lpar5, Lpar6) activates Pik3cg/Pik3r6/Pik3r5.
  Pik3cg/Pik3r6/Pik3r5 activates Phosphatidylinositol-3,4,5-trisphosphate.

## Genes
  Gys1 (124966164): LOW QUALITY PROTEIN: glycogen [starch] synthase, muscle-like [K00693; EC 2.4.1.11]
  Gys2 (124982028): glycogen [starch] synthase, liver [K00693; EC 2.4.1.11]
  Pik3cd (124963509): phosphatidylinositol 4,5-bisphosphate 3-kinase catalytic subunit delta isoform isoform X1 [K00922; EC 2.7.1.153]
  Pik3cb (124993166): phosphatidylinositol 4,5-bisphosphate 3-kinase catalytic subunit beta isoform [K00922; EC 2.7.1.153]
  Pik3ca (124993330): phosphatidylinositol 4,5-bisphosphate 3-kinase catalytic subunit alpha isoform [K00922; EC 2.7.1.153]
  G6pc1 (124979177): glucose-6-phosphatase catalytic subunit 1 [K01084; EC 3.1.3.9]
  G6pc3 (124980360): glucose-6-phosphatase 3 isoform X1 [K01084; EC 3.1.3.9]
  G6pc2 (124981415): glucose-6-phosphatase 2 isoform X1 [K01084; EC 3.1.3.9]
  Pten (124984679): phosphatidylinositol 3,4,5-trisphosphate 3-phosphatase and dual-specificity protein phosphatase PTEN [K01110; EC 3.1.3.16, 3.1.3.48, 3.1.3.67]
  Pck1 (124970845): phosphoenolpyruvate carboxykinase, cytosolic [GTP] [K01596; EC 4.1.1.32]
  Pck2 (124978312): phosphoenolpyruvate carboxykinase [GTP], mitochondrial isoform X1 [K01596; EC 4.1.1.32]
  Cdk4 (124983907): cyclin-dependent kinase 4 [K02089; EC 2.7.11.22]
  Cdk6 (124990984): cyclin-dependent kinase 6 [K02091; EC 2.7.11.22]
  Bad (124958534): Bcl-2-antagonist of cell death [K02158]
  Bcl2 (124965545): apoptosis regulator Bcl-2 [K02161]
  Cdk2 (124982038): cyclin-dependent kinase 2 isoform X1 [K02206; EC 2.7.11.22]
  124973083: myeloid leukemia cell differntiation protein MCL-1 [K02539]
  124973085: myeloid leukemia cell differntiation protein MCL-1 [K02539]
  Mcl1 (124983474): myeloid leukemia cell differntiation protein MCL-1 [K02539]
  Nfkb1 (124994613): nuclear factor NF-kappa-B p105 subunit [K02580]
  Ngf (124958523): beta-nerve growth factor [K02582]
  Ngfr (124980147): tumor necrosis factor receptor superfamily member 16 [K02583]
  Pik3r2 (124968815): phosphatidylinositol 3-kinase regulatory subunit beta [K02649]
  Pik3r1 (124986648): phosphatidylinositol 3-kinase regulatory subunit alpha isoform X1 [K02649]
  Prkca (124979014): protein kinase C alpha type isoform X1 [K02677; EC 2.7.11.13]
  Hras (124958599): GTPase HRas isoform X1 [K02833]
  124965292: 40S ribosomal protein S6-like [K02991]
  124993452: LOW QUALITY PROTEIN: 40S ribosomal protein S6-like [K02991]
  Gsk3b (124992642): LOW QUALITY PROTEIN: glycogen synthase kinase-3 beta-like [K03083; EC 2.7.11.26]
  Sos1 (124963384): son of sevenless [K03099]
  124974041: son of sevenless [K03099]
  Sos2 (124977045): son of sevenless [K03099]
  Ntrk1 (124985938): high affinity nerve growth factor receptor isoform X1 [K03176; EC 2.7.10.1]
  Eif4b (124982333): translation initiation factor 4B [K03258]
  124978017: eukaryotic translation initiation factor 4E type 2-like isoform X1 [K03259]
  Eif4e2 (124980600): eukaryotic translation initiation factor 4E type 2 isoform X1 [K03259]
  Eif4e (124994416): eukaryotic translation initiation factor 4E isoform X1 [K03259]
  Ppp2r1b (124958287): serine/threonine-protein phosphatase 2A 65 kDa regulatory subunit A beta isoform isoform X1 [K03456]
  Ppp2r1a (124967003): serine/threonine-protein phosphatase 2A 65 kDa regulatory subunit A alpha isoform [K03456]
  Vwf (124982604): von Willebrand factor [K03900]
  F2r (124986986): coagulation factor II (thrombin) receptor [K03914]
  Hsp90aa1 (124977378): heat shock protein HSP 90-alpha [K04079]
  124983444: heat shock protein HSP 90-beta-like [K04079]
  Hsp90ab1 (124988389): heat shock protein HSP 90-beta [K04079]
  Chrm1 (124958827): muscarinic acetylcholine receptor M1 [K04129]
  Chrm2 (124991906): muscarinic acetylcholine receptor M2 [K04130]
  Lpar6 (124985089): lysophosphatidic acid receptor 6 [K04273]
  Lpar4 (124972176): lysophosphatidic acid receptor 4 [K04275]
  Lpar1 (124964952): lysophosphatidic acid receptor 1 isoform X1 [K04289]
  Lpar2 (124968969): lysophosphatidic acid receptor 2 [K04291]
  Lpar3 (124990440): lysophosphatidic acid receptor 3 [K04294]
  Gng14 (124969192): putative guanine nucleotide-binding protein G(I)\/G(S)\/G(O) subunit gamma-14 [K04347]
  Gng12 (124993726): guanine nucleotide-binding protein G(I)\/G(S)\/G(O) subunit gamma-12 [K04347]
  Ppp2r2a (124982397): serine/threonine-protein phosphatase 2A 55 kDa regulatory subunit B alpha isoform isoform X1 [K04354]
  Ppp2r2d (124984746): serine/threonine-protein phosphatase 2A 55 kDa regulatory subunit B delta isoform isoform X1 [K04354]
  Ppp2r2b (124986762): serine/threonine-protein phosphatase 2A 55 kDa regulatory subunit B beta isoform isoform X1 [K04354]
  Ppp2r2c (124994837): serine/threonine-protein phosphatase 2A 55 kDa regulatory subunit B gamma isoform isoform X1 [K04354]
  Ntf3 (124983315): neurotrophin 3 [K04356]
  Egf (124994951): epidermal growth factor [K04357]
  Fgf3 (124958424): fibroblast growth factor [K04358]
  Fgf4 (124960728): fibroblast growth factor [K04358]
  Fgf16 (124972107): fibroblast growth factor [K04358]
  Fgf22 (124975376): fibroblast growth factor [K04358]
  Fgf7 (124975960): fibroblast growth factor [K04358]
  Fgf6 (124983367): fibroblast growth factor [K04358]
  Fgf20 (124983497): fibroblast growth factor [K04358]
  Fgf17 (124983717): fibroblast growth factor [K04358]
  Fgf9 (124984357): fibroblast growth factor [K04358]
  Fgf8 (124985265): fibroblast growth factor [K04358]
  Fgf10 (124987059): fibroblast growth factor [K04358]
  Fgf18 (124987153): fibroblast growth factor [K04358]
  Fgf5 (124994943): fibroblast growth factor [K04358]
  Pdgfa (124970285): platelet-derived growth factor subunit A [K04359]
  Ntrk2 (124964245): BDNF/NT-3 growth factors receptor isoform X1 [K04360; EC 2.7.10.1]
  Egfr (124990601): epidermal growth factor receptor isoform X1 [K04361; EC 2.7.10.1]
  Fgfr1 (124983698): fibroblast growth factor receptor 1 isoform X1 [K04362; EC 2.7.10.1]
  Pdgfra (124995024): platelet-derived growth factor receptor alpha [K04363; EC 2.7.10.1]
  Grb2 (124980188): growth factor receptor-bound protein 2 [K04364]
  Raf1 (124971006): RAF proto-oncogene serine/threonine-protein kinase isoform X1 [K04366; EC 2.7.11.1]
  Map2k1 (124977990): dual specificity mitogen-activated protein kinase kinase 1 [K04368; EC 2.7.12.2]
  Map2k2 (124969568): dual specificity mitogen-activated protein kinase kinase 2 [K04369; EC 2.7.12.2]
  Mapk3 (124970294): mitogen-activated protein kinase 3 [K04371; EC 2.7.11.24]
  Mapk1 (124990635): LOW QUALITY PROTEIN: mitogen-activated protein kinase 1-like [K04371; EC 2.7.11.24]
  Atf4 (124984025): cyclic AMP-dependent transcription factor ATF-4 [K04374]
  Myc (124965808): Myc proto-oncogene protein [K04377]
  Ppp2cb (124983945): serine/threonine-protein phosphatase 2A catalytic subunit beta isoform [K04382; EC 3.1.3.16]
  Ppp2ca (124987135): serine/threonine-protein phosphatase 2A catalytic subunit alpha isoform [K04382; EC 3.1.3.16]
  Faslg (124962014): tumor necrosis factor ligand superfamily member 6 [K04389]
  Rac1 (124970154): ras-related C3 botulinum toxin substrate 1 isoform X1 [K04392]
  124971456: ras-related C3 botulinum toxin substrate 1-like [K04392]
  Casp9 (124966493): caspase-9-like [K04399; EC 3.4.22.62]
  Jak2 (124964444): LOW QUALITY PROTEIN: tyrosine-protein kinase JAK2-like [K04447; EC 2.7.10.2]
  Atf2 (124979831): cyclic AMP-dependent transcription factor ATF-2 [K04450]
  Tp53 (124980281): cellular tumor antigen p53 [K04451]
  Akt3 (124962260): LOW QUALITY PROTEIN: RAC-gamma serine/threonine-protein kinase-like [K04456; EC 2.7.11.1]
  Akt2 (124966582): RAC-beta serine/threonine-protein kinase [K04456; EC 2.7.11.1]
  Akt1 (124976076): RAC-alpha serine/threonine-protein kinase [K04456; EC 2.7.11.1]
  Nr4a1 (124982326): nuclear receptor subfamily 4 group A member 1 [K04465]
  Chuk (124985256): inhibitor of nuclear factor kappa-B kinase subunit alpha isoform X1 [K04467; EC 2.7.11.10]
  Ccnd1 (124958520): G1/S-specific cyclin-D1 [K04503]
  Ins (124960685): insulin [K04526]
  Insr (124968393): insulin receptor isoform X1 [K04527; EC 2.7.10.1]
  Gnb1 (124976089): guanine nucleotide-binding protein G(I)\/G(S)\/G(T) subunit beta-1 [K04536]
  Gnb2 (124969987): guanine nucleotide-binding protein G(I)\/G(S)\/G(T) subunit beta-2 [K04537]
  Gnb4 (124993231): guanine nucleotide-binding protein subunit beta-4 isoform X1 [K04538]
  Gnb5 (124978030): guanine nucleotide-binding protein subunit beta-5 [K04539]
  Gng3 (124960444): guanine nucleotide-binding protein G(I)/G(S)/G(O) subunit gamma-3 [K04540]
  Gng4 (124961969): guanine nucleotide-binding protein G(I)/G(S)/G(O) subunit gamma-4 [K04541]
  124961463: guanine nucleotide-binding protein G(I)\/G(S)\/G(O) subunit gamma-5 [K04542]
  124961876: guanine nucleotide-binding protein G(I)\/G(S)\/G(O) subunit gamma-5-like [K04542]
  124965653: guanine nucleotide-binding protein G(I)\/G(S)\/G(O) subunit gamma-5-like [K04542]
  Gng5 (124978139): guanine nucleotide-binding protein G(I)\/G(S)\/G(O) subunit gamma-5 [K04542]
  Gng7 (124968657): guanine nucleotide-binding protein G(I)\/G(S)\/G(O) subunit gamma-7 [K04543]
  Gng8 (124967414): guanine nucleotide-binding protein G(I)/G(S)/G(O) subunit gamma-8 [K04544]
  Gng10 (124964520): guanine nucleotide-binding protein G(I)/G(S)/G(O) subunit gamma-10 [K04545]
  124970655: guanine nucleotide-binding protein G(I)/G(S)/G(O) subunit gamma-10 [K04545]
  124975713: guanine nucleotide-binding protein G(I)/G(S)/G(O) subunit gamma-10 [K04545]
  Gng11 (124991054): guanine nucleotide-binding protein G(I)/G(S)/G(O) subunit gamma-11 [K04546]
  Gngt1 (124990131): guanine nucleotide-binding protein G(T) subunit gamma-T1 [K04548]
  Gngt2 (124980134): guanine nucleotide-binding protein G(I)/G(S)/G(O) subunit gamma-T2 [K04549]
  Bcl2l1 (124976128): bcl-2-like protein 1 isoform X1 [K04570]
  Comp (124968720): cartilage oligomeric matrix protein [K04659]
  Thbs3 (124977787): thrombospondin-3 isoform X1 [K04659]
  Thbs4 (124986832): thrombospondin-4 [K04659]
  Thbs2 (124988631): thrombospondin-2 [K04659]
  Rps6kb2 (124958805): ribosomal protein S6 kinase beta-2 isoform X1 [K04688; EC 2.7.11.1]
  Rps6kb1 (124978930): ribosomal protein S6 kinase beta-1 isoform X1 [K04688; EC 2.7.11.1]
  Rela (124960546): transcription factor p65 [K04735]
  Il3 (124986433): interleukin 3 [K04736]
  Il3ra (124972169): interleukin-3 receptor subunit alpha-like isoform X1 [K04737]
  Il6r (124986916): interleukin-6 receptor subunit alpha-like isoform X1 [K05055]
  Osmr (124986728): LOW QUALITY PROTEIN: oncostatin-M-specific receptor subunit beta-like [K05057]
  Csf3r (124990733): granulocyte colony-stimulating factor receptor-like isoform X1 [K05061]
  Il2ra (124961927): interleukin-2 receptor subunit alpha-like isoform X1 [K05068]
  Il2rb (124981877): LOW QUALITY PROTEIN: interleukin-2 receptor subunit beta-like [K05069]
  Il2rg (124972015): cytokine receptor common subunit gamma-like isoform X1 [K05070]
  Il4r (124970111): interleukin-4 receptor subunit alpha-like [K05071]
  Il7r (124987542): interleukin-7 receptor subunit alpha-like [K05072]
  Epor (124968736): erythropoietin receptor-like [K05079]
  Ghr (124987665): growth hormone receptor [K05080]
  Prlr (124986614): prolactin receptor-like [K05081]
  Erbb2 (124979806): receptor tyrosine-protein kinase erbB-2 isoform X1 [K05083; EC 2.7.10.1]
  Erbb3 (124983061): receptor tyrosine-protein kinase erbB-3 [K05084; EC 2.7.10.1]
  Erbb4 (124979980): receptor tyrosine-protein kinase erbB-4 isoform X1 [K05085; EC 2.7.10.1]
  Igf1r (124978062): insulin-like growth factor 1 receptor [K05087; EC 2.7.10.1]
  124986803: platelet-derived growth factor receptor beta isoform X1 [K05089; EC 2.7.10.1]
  Csf1r (124986612): macrophage colony-stimulating factor 1 receptor-like isoform X1 [K05090; EC 2.7.10.1]
  Kit (124994841): mast/stem cell growth factor receptor Kit isoform X1 [K05091; EC 2.7.10.1]
  Flt3 (124984996): receptor-type tyrosine-protein kinase FLT3 isoform X1 [K05092; EC 2.7.10.1]
  Fgfr2 (124984495): fibroblast growth factor receptor 2 isoform X1 [K05093; EC 2.7.10.1]
  Fgfr3 (124995087): fibroblast growth factor receptor 3 isoform X1 [K05094; EC 2.7.10.1]
  Fgfr4 (124986677): LOW QUALITY PROTEIN: fibroblast growth factor receptor 4-like [K05095; EC 2.7.10.1]
  Flt1 (124985904): vascular endothelial growth factor receptor 1 isoform X1 [K05096; EC 2.7.10.1]
  Flt4 (124987325): vascular endothelial growth factor receptor 3 [K05097; EC 2.7.10.1]
  Kdr (124994570): vascular endothelial growth factor receptor 2 isoform X1 [K05098; EC 2.7.10.1]
  Met (124990426): hepatocyte growth factor receptor [K05099; EC 2.7.10.1]
  Epha2 (124980445): ephrin type-A receptor 2 isoform X1 [K05103; EC 2.7.10.1]
  Tek (124964747): angiopoietin-1 receptor isoform X1 [K05121; EC 2.7.10.1]
  Ret (124985472): proto-oncogene tyrosine-protein kinase receptor Ret isoform X1 [K05126; EC 2.7.10.1]
  Ifnar1 (124992745): interferon alpha/beta receptor 1-like isoform X1 [K05130]
  Ifnar2 (124992613): interferon alpha/beta receptor 2-like isoform X1 [K05131]
  Il6 (124990183): interleukin 6 [K05405]
  124964632: interferon alpha [K05414]
  124964656: interferon alpha [K05414]
  124964659: interferon alpha [K05414]
  124964665: interferon alpha [K05414]
  124964666: interferon alpha [K05414]
  124964667: interferon alpha [K05414]
  124964668: interferon alpha [K05414]
  124964675: interferon alpha [K05414]
  124964679: interferon alpha [K05414]
  124964683: interferon alpha [K05414]
  124964869: interferon alpha [K05414]
  124963924: interferon beta [K05415]
  124963958: interferon beta [K05415]
  124964114: interferon beta [K05415]
  Ifnb1 (124964969): interferon beta [K05415]
  124965019: interferon beta [K05415]
  Osm (124991097): oncostatin M [K05418]
  Csf3 (124980690): granulocyte colony-stimulating factor [K05423]
  Il2 (124994815): interleukin 2 [K05429]
  Il4 (124986432): interleukin 4 [K05430]
  Il7 (124983142): interleukin 7 [K05431]
  Epo (124970651): erythropoietin [K05437]
  124978972: growth hormone [K05438]
  Prl (124988947): prolactin [K05439]
  Vegfa (124988567): vascular endothelial growth factor A [K05448]
  Vegfd (124971938): vascular endothelial growth factor C/D [K05449]
  Vegfc (124983115): vascular endothelial growth factor C/D [K05449]
  Pdgfd (124960701): platelet derived growth factor C/D [K05450]
  Pdgfc (124994986): platelet derived growth factor C/D [K05450]
  Gdnf (124987151): glial cell derived neurotrophic factor [K05452]
  Csf1 (124969224): macrophage colony-stimulating factor 1 [K05453]
  Flt3lg (124966775): fms-related tyrosine kinase 3 ligand [K05454]
  Igf1 (124983128): insulin-like growth factor 1 [K05459]
  Hgf (124991665): hepatocyte growth factor [K05460]
  Kitlg (124983679): KIT ligand [K05461]
  124966421: ephrin-A [K05462]
  Efna2 (124969343): ephrin-A [K05462]
  Efna5 (124987247): ephrin-A [K05462]
  Efna1 (124990608): ephrin-A [K05462]
  Efna3 (124992767): ephrin-A [K05462]
  Efna4 (124992967): ephrin-A [K05462]
  Angpt1 (124964588): angiopoietin 1 [K05465]
  Angpt2 (124982506): angiopoietin 2 [K05466]
  Angpt4 (124977499): angiopoietin 4 [K05467]
  Magi2 (124991042): atrophin-1 interacting protein 1 [K05629]
  Magi1 (124969265): atrophin-1 interacting protein 3 (BAI1-associated protein 1) [K05631]
  Lamc1 (124961577): laminin, gamma 1 [K05635]
  Lamb1 (124990133): laminin, beta 1 [K05636]
  Lama1 (124965830): laminin subunit alpha-1-like [K05637]
  Lama2 (124988368): laminin subunit alpha-2 isoform X1 [K05637]
  Fn1 (124978977): fibronectin isoform X1 [K05717]
  Itgb1 (124961697): integrin beta-1 isoform X1 [K05719]
  Ptk2 (124964882): focal adhesion kinase 1 isoform X1 [K05725; EC 2.7.10.2]
  Syk (124965691): tyrosine-protein kinase SYK isoform X1 [K05855; EC 2.7.10.2]
  Creb1 (124979032): cyclic AMP-responsive element-binding protein 1 [K05870]
  Pkn1 (124968568): serine/threonine-protein kinase N1 isoform X1 [K06071; EC 2.7.11.13]
  Col1a1 (124979730): collagen alpha-1(I) chain [K06236]
  Col1a2 (124990983): collagen alpha-2(I) chain [K06236]
  Col4a5 (124971912): LOW QUALITY PROTEIN: collagen alpha-5(IV) chain-like [K06237]
  Col4a6 (124971964): collagen alpha-6(IV) chain-like [K06237]
  Col4a4 (124980724): collagen alpha-4(IV) chain-like [K06237]
  Col4a3 (124980725): LOW QUALITY PROTEIN: collagen alpha-3(IV) chain-like [K06237]
  Col4a2 (124984841): collagen alpha-2(IV) chain [K06237]
  Col4a1 (124984842): collagen alpha-1(IV) chain [K06237]
  Col6a3 (124979729): LOW QUALITY PROTEIN: collagen alpha-3(VI) chain-like [K06238]
  Col6a6 (124992315): collagen alpha-6(VI) chain [K06238]
  Col6a2 (124992486): LOW QUALITY PROTEIN: collagen alpha-2(VI) chain-like [K06238]
  Col6a5 (124992986): collagen alpha-5(VI) chain-like [K06238]
  124993408: collagen alpha-4(VI) chain-like isoform X1 [K06238]
  Col6a1 (124993777): collagen alpha-1(VI) chain [K06238]
  Lama4 (124988280): laminin, alpha 4 [K06241]
  Lamb2 (124993319): laminin, beta 2 [K06243]
  Lamb3 (124962035): laminin, beta 3 [K06244]
  Lamb4 (124991860): laminin, beta 4 [K06245]
  Lamc2 (124962178): laminin, gamma 2 [K06246]
  Lamc3 (124964914): laminin, gamma 3 [K06247]
  Chad (124979874): chondroadherin [K06248]
  Reln (124990423): reelin [K06249; EC 3.4.21.-]
  Spp1 (124995123): secreted phosphoprotein 1 [K06250]
  Vtn (124980153): vitronectin-like [K06251]
  Tnn (124962092): tenascin-N-like [K06252]
  Tnr (124962155): tenascin-R isoform X1 [K06252]
  Ibsp (124995020): integrin binding sialoprotein [K06253]
  Pdpk1 (124970168): 3-phosphoinositide-dependent protein kinase 1 isoform X1 [K06276; EC 2.7.11.1]
  Cd19 (124969908): B-lymphocyte antigen CD19 [K06465]
  Itga2b (124980115): integrin alpha-IIb-like [K06476]
  Itga1 (124986496): integrin alpha-1 [K06480]
  Itga2 (124986592): integrin alpha-2 isoform X1 [K06481]
  Itga3 (124979920): integrin alpha-3 isoform X1 [K06482]
  Itga4 (124979906): LOW QUALITY PROTEIN: integrin alpha-4-like [K06483]
  Itga5 (124983277): LOW QUALITY PROTEIN: integrin alpha-5-like [K06484]
  Itga6 (124979839): integrin alpha-6 isoform X1 [K06485]
  Itgav (124979207): integrin alpha-V isoform X1 [K06487]
  Itgb3 (124981113): integrin beta-3-like [K06493]
  Itgb4 (124979923): integrin beta-4 isoform X1 [K06525]
  Itga7 (124982535): integrin alpha-7 isoform X1 [K06583]
  Itga8 (124962106): integrin alpha 8 [K06584]
  Itga9 (124968747): integrin alpha 9 [K06585]
  Itga10 (124979037): integrin alpha 10 [K06586]
  Itga11 (124976813): integrin alpha 11 [K06587]
  Itgb5 (124993057): integrin beta-5 [K06588]
  Itgb6 (124979757): integrin beta-6 isoform X1 [K06589]
  Itgb7 (124981886): integrin beta-7 isoform X1 [K06590]
  Itgb8 (124990629): LOW QUALITY PROTEIN: integrin beta-8-like [K06591]
  Cdkn1b (124983239): cyclin-dependent kinase inhibitor 1B [K06624]
  Cdkn1a (124989493): cyclin-dependent kinase inhibitor 1A [K06625]
  Ccne1 (124967069): G1\/S-specific cyclin-E1 [K06626]
  Ccne2 (124977262): G1\/S-specific cyclin-E2 isoform X1 [K06626]
  Ywhae (124980358): 14-3-3 protein epsilon isoform X1 [K06630]
  124971738: E3 ubiquitin-protein ligase Mdm2-like [K06643; EC 2.3.2.27]
  Mdm2 (124983594): E3 ubiquitin-protein ligase Mdm2 isoform X1 [K06643; EC 2.3.2.27]
  124974743: uncharacterized protein LOC124974743 [K06856]
  Prkaa2 (124983683): 5'-AMP-activated protein kinase catalytic subunit alpha-2 isoform X1 [K07198; EC 2.7.11.31]
  Prkaa1 (124987007): 5'-AMP-activated protein kinase catalytic subunit alpha-1 isoform X1 [K07198; EC 2.7.11.31]
  Mtor (124979992): serine/threonine-protein kinase mTOR [K07203; EC 2.7.11.1]
  Rptor (124979635): LOW QUALITY PROTEIN: regulatory-associated protein of mTOR-like [K07204]
  Eif4ebp1 (124983324): eukaryotic translation initiation factor 4E binding protein 1 [K07205]
  124991326: eukaryotic translation initiation factor 4E binding protein 1 [K07205]
  Tsc1 (124964393): tuberous sclerosis 1 [K07206]
  Tsc2 (124970035): tuberin isoform X1 [K07207]
  Rheb (124990711): Ras homolog enriched in brain [K07208]
  Ikbkb (124983354): inhibitor of nuclear factor kappa-B kinase subunit beta isoform X1 [K07209; EC 2.7.11.10]
  Ikbkg (124971778): inhibitor of nuclear factor kappa-B kinase subunit gamma [K07210]
  Stk11 (124968687): serine/threonine-protein kinase STK11 isoform X1 [K07298; EC 2.7.11.1]
  Kras (124982118): GTPase KRas isoform X1 [K07827]
  124991017: GTPase KRas-like [K07827]
  Nras (124962389): GTPase NRas [K07828]
  Mlst8 (124970271): target of rapamycin complex subunit LST8 isoform X1 [K08266]
  Ddit4 (124984351): DNA-damage-inducible transcript 4 [K08270]
  Lpar5 (124983329): lysophosphatidic acid receptor 5 [K08390]
  Rxra (124964436): retinoid X receptor alpha [K08524]
  Tgfa (124962678): transforming growth factor, alpha [K08774]
  Creb5 (124991182): cyclic AMP-responsive element-binding protein 5 [K09047]
  Creb3l1 (124958938): cyclic AMP-responsive element-binding protein 3 [K09048]
  Creb3 (124964377): cyclic AMP-responsive element-binding protein 3 [K09048]
  Creb3l3 (124969564): cyclic AMP-responsive element-binding protein 3 [K09048]
  Creb3l4 (124984689): cyclic AMP-responsive element-binding protein 3 [K09048]
  Creb3l2 (124991113): cyclic AMP-responsive element-binding protein 3 [K09048]
  Atf6b (124988573): cyclic AMP-dependent transcription factor ATF-6 beta [K09049]
  Foxo3 (124989730): forkhead box protein O3 [K09408]
  Myb (124988693): transcriptional activator Myb [K09420]
  Hsp90b1 (124982611): endoplasmin [K09487]
  Cdc37 (124968691): hsp90 co-chaperone Cdc37 [K09554]
  Areg (124994712): amphiregulin-like [K09782]
  Ereg (124994080): epiregulin [K09784]
  Ccnd2 (124982598): G1/S-specific cyclin-D2 [K10151]
  Ccnd3 (124988186): G1/S-specific cyclin-D3 [K10152]
  Tlr2 (124994917): toll-like receptor 2 [K10159]
  Tlr4 (124964909): toll-like receptor 4 [K10160]
  Tcl1a (124976647): T-cell leukemia/lymphoma 1A [K10167]
  Brca1 (124979164): breast cancer type 1 susceptibility protein homolog isoform X1 [K10605; EC 2.3.2.27]
  Jak1 (124977081): tyrosine-protein kinase JAK1 [K11217; EC 2.7.10.2]
  Jak3 (124968673): LOW QUALITY PROTEIN: tyrosine-protein kinase JAK3-like [K11218; EC 2.7.10.2]
  124962449: serine/threonine-protein phosphatase 2A regulatory subunit B'' subunit gamma-like [K11583]
  Ppp2r3b (124975681): serine/threonine-protein phosphatase 2A regulatory subunit B'' subunit beta isoform X1 [K11583]
  Ppp2r3c (124977718): serine/threonine-protein phosphatase 2A regulatory subunit B'' subunit gamma isoform X1 [K11583]
  Ppp2r3a (124993238): serine/threonine-protein phosphatase 2A regulatory subunit B'' subunit alpha isoform X1 [K11583]
  Ppp2r5b (124958310): serine/threonine-protein phosphatase 2A 56 kDa regulatory subunit beta isoform [K11584]
  Ppp2r5a (124961576): serine/threonine-protein phosphatase 2A 56 kDa regulatory subunit alpha isoform [K11584]
  124973978: LOW QUALITY PROTEIN: serine/threonine-protein phosphatase 2A 56 kDa regulatory subunit delta isoform-like [K11584]
  Ppp2r5e (124976126): serine/threonine-protein phosphatase 2A 56 kDa regulatory subunit epsilon isoform isoform X1 [K11584]
  Ppp2r5c (124976854): serine/threonine-protein phosphatase 2A 56 kDa regulatory subunit gamma isoform isoform X1 [K11584]
  Ppp2r5d (124988657): serine/threonine-protein phosphatase 2A 56 kDa regulatory subunit delta isoform isoform X1 [K11584]
  Pik3ap1 (124984567): phosphoinositide 3-kinase adapter protein 1 [K12230]
  Ntf4 (124967426): neurotrophin 4 [K12457]
  Nos3 (124990691): nitric oxide synthase, endothelial [K13242; EC 1.14.13.39]
  124988613: serine/threonine-protein kinase Sgk1 isoform X1 [K13302; EC 2.7.11.1]
  Sgk2 (124978013): serine/threonine-protein kinase Sgk2 isoform X1 [K13303; EC 2.7.11.1]
  Sgk3 (124958635): serine/threonine-protein kinase Sgk3 isoform X1 [K13304; EC 2.7.11.1]
  Igf2 (124960684): insulin-like growth factor 2 [K13769]
  Irs1 (124979751): insulin receptor substrate 1 [K16172]
  Ywhaq (124963524): 14-3-3 protein theta [K16197]
  124974529: LOW QUALITY PROTEIN: 14-3-3 protein beta\/alpha-like [K16197]
  124974530: LOW QUALITY PROTEIN: 14-3-3 protein beta\/alpha-like [K16197]
  124977026: 14-3-3 protein theta-like [K16197]
  Ywhab (124977108): 14-3-3 protein beta\/alpha [K16197]
  Ywhaz (124984929): 14-3-3 protein zeta\/delta [K16197]
  Ywhag (124970548): 14-3-3 protein gamma [K16198]
  Ywhah (124991637): 14-3-3 protein eta [K16198]
  Rbl2 (124966292): retinoblastoma-like protein 2 [K16332]
  Crtc2 (124964238): CREB-regulated transcription coactivator 2 [K16333]
  Them4 (124959162): acyl-coenzyme A thioesterase THEM4-like [K16339; EC 3.1.2.2]
  Phlpp1 (124965501): PH domain leucine-rich repeat-containing protein phosphatase 1 [K16340; EC 3.1.3.16]
  Phlpp2 (124966032): PH domain leucine-rich repeat-containing protein phosphatase 2 [K16340; EC 3.1.3.16]
  Mtcp1 (124971956): protein p13 MTCP-1 [K16837]
  Thbs1 (124976726): thrombospondin-1 isoform X1 [K16857]
  Vegfb (124960505): vascular endothelial growth factor B [K16858]
  Pgf (124977223): placenta growth factor [K16859]
  Pdgfb (124982576): platelet-derived growth factor subunit B [K17386]
  Fgf1 (124987262): fibroblast growth factor 1 [K18496]
  Col2a1 (124982429): collagen type II alpha [K19719]
  Pik3cg (124991973): phosphatidylinositol 4,5-bisphosphate 3-kinase catalytic subunit gamma isoform isoform X1 [K21289; EC 2.7.1.153]
  Pik3r6 (124980224): phosphoinositide 3-kinase regulatory subunit 6 isoform X1 [K21290]
  Pik3r5 (124981277): phosphoinositide 3-kinase regulatory subunit 5 isoform X1 [K21290]
  Fgf23 (124983480): fibroblast growth factor 23 [K22428]
  Fgf21 (124966645): fibroblast growth factor 21 [K22429]
  Fgf19 (124958169): fibroblast growth factor 19 [K22603]
  Pkn2 (124977658): LOW QUALITY PROTEIN: serine/threonine-protein kinase N2-like [K23691; EC 2.7.11.13]
  Pkn3 (124964843): serine/threonine-protein kinase N3 isoform X1 [K23692; EC 2.7.11.13]
  Nrtn (124969250): neurturin [K25414]
  Artn (124990774): artemin [K25415]
  Pspn (124969500): persephin [K25416]

The pathway described above: PI3K-Akt signaling pathway - Sciurus carolinensis (gray squirrel)
KEGG pathway ncar04151
Class: Environmental Information Processing > Signal transduction
